Organism: Cardamine hirsuta
Source: MapMan bin assignment (PLAZA 5.0)

Myrosinase (7):
CARHR187260, CARHR041650, CARHR187250, CARHR259760, CARHR222620, CARHR184960, CARHR184910

Nitrilespecifier protein (3):
CARHR091610, CARHR126320, CARHR042180

Epithiospecifier protein (1):
CARHR289380

Nitrilase (4):
CARHR191250, CARHR059830, CARHR164570, CARHR104570

MapMan bin: Clade-specific metabolism > Brassicaceae > glucosinolate degradation
Identifier: 30.1.2
Parent bin: Clade-specific metabolism > Brassicaceae
Child terms with annotated genes: Clade-specific metabolism > Brassicaceae > glucosinolate degradation > myrosinase (7); Clade-specific metabolism > Brassicaceae > glucosinolate degradation > nitrilespecifier protein (3); Clade-specific metabolism > Brassicaceae > glucosinolate degradation > epithiospecifier protein (ESP) (1); Clade-specific metabolism > Brassicaceae > glucosinolate degradation > nitrilase (4)
